A KEGG organism pathway
Organism: Elaeis guineensis (African oil palm) (Eukaryotes > Plants > Monocots > Palm family)
Derived from the reference map by orthology, which does not show that the pathway is active here.

Genes
* 105037656: polyubiquitin 4 [K08770]
* 105052028: polyubiquitin [K08770]
* 105052645: polyubiquitin [K08770]
* 105054981: polyubiquitin isoform X1 [K08770]
* 105057697: polyubiquitin [K08770]
* 105052109: ubiquitin-ribosomal protein eL40 fusion protein [K02927]
* 105061438: ubiquitin-ribosomal protein eL40 fusion protein [K02927]
* 105061466: ubiquitin-ribosomal protein eL40 fusion protein [K02927]
* 105040025: ubiquitin-ribosomal protein eS31 fusion protein isoform X1 [K02977]
* 105044944: ubiquitin-ribosomal protein eS31 fusion protein [K02977]
* 105057295: polyubiquitin [K02977]
* 105059762: LOW QUALITY PROTEIN: ubiquitin-ribosomal protein eS31 fusion protein [K02977]
* 140858088: ubiquitin-ribosomal protein eS31 fusion protein [K02977]
* 105034409: ubiquitin-activating enzyme E1 1-like [K03178; EC 6.2.1.45]
* 105045873: ubiquitin-activating enzyme E1 1 isoform X1 [K03178; EC 6.2.1.45]
* 105057138: ubiquitin-activating enzyme E1 1 isoform X1 [K03178; EC 6.2.1.45]
* 105042142: SUMO-activating enzyme subunit 1B-1 isoform X2 [K10684; EC 6.2.1.45]
* 105057779: SUMO-activating enzyme subunit 2 isoform X1 [K10685; EC 6.2.1.45]
* 105060449: SUMO-activating enzyme subunit 2 isoform X1 [K10685; EC 6.2.1.45]
* 105060447: NEDD8-activating enzyme E1 catalytic subunit [K10686; EC 6.2.1.64]
* 105040310: ubiquitin-conjugating enzyme E2 2 isoform X1 [K10573; EC 2.3.2.23]
* 105044960: ubiquitin-conjugating enzyme E2 2 [K10573; EC 2.3.2.23]
* 105047918: ubiquitin-conjugating enzyme E2 2 [K10573; EC 2.3.2.23]
* 105051334: ubiquitin-conjugating enzyme E2 2 isoform X2 [K10573; EC 2.3.2.23]
* 105053254: ubiquitin-conjugating enzyme E2 2 [K10573; EC 2.3.2.23]
* 105055896: ubiquitin-conjugating enzyme E2 2 [K10573; EC 2.3.2.23]
* 140850946: ubiquitin-conjugating enzyme E2 2-like [K10573; EC 2.3.2.23]
* 105036503: uncharacterized protein isoform X1 [K06688; EC 2.3.2.23]

The pathway described above: Ubiquitin mediated proteolysis - Elaeis guineensis (African oil palm)
KEGG pathway egu04120
Class: Genetic Information Processing > Folding, sorting and degradation
